A KEGG organism pathway
Organism: Auritidibacter ignavus (Prokaryotes > Bacteria > Actinomycetota > Auritidibacter)
Genes are placed on KEGG's reference pathway by orthology. The organism may not use every step.
Only part of this genome's gene assignments is listed here.

Reactions:
L-Asparagine => L-Aspartate. L-Asparagine + H2O <=> L-Aspartate + Ammonia (R00485, EC 3.5.1.1). Catalysed by L-asparaginase: QDX25_11335.
Glycine <=> L-Serine. 5,10-Methylenetetrahydrofolate + Glycine + H2O <=> Tetrahydrofolate + L-Serine (R00945, EC 2.1.2.1). Catalysed by glycine hydroxymethyltransferase: glyA (QDX25_06590).

Name of this pathway: Cyanoamino acid metabolism - Auritidibacter ignavus
KEGG pathway aig00460
Class: Metabolism > Metabolism of other amino acids
